Lipoprotein biosynthesis (N-acyl transfer) in Acinetobacter marinus

Class: Protein modification. Proteins placed by automatic annotation (unreviewed entries).

Member: apolipoprotein N-acyltransferase (EC 2.3.1.269). Genes: lnt (SAMN05421749_11074, A0A1G6NQ19)
  N-terminal S-1,2-diacyl-sn-glyceryl-L-cysteinyl-[lipoprotein] + a glycerophospholipid = N-acyl-S-1,2-diacyl-sn-glyceryl-L-cysteinyl-[lipoprotein] + a 2-acyl-sn-glycero-3-phospholipid + H(+) [RHEA:48228]
